A KEGG organism pathway
Organism: Microlunatus sp. Gsoil 973 (Prokaryotes > Bacteria > Actinomycetota > Microlunatus)
The steps and any description are KEGG's general ones. This genome's genes are matched to them by orthology.

Reactions
  3-Hydroxy-3-(4-methylpent-3-en-1-yl)glutaryl-CoA => 7-Methyl-3-oxo-6-octenoyl-CoA. 3-Hydroxy-3-(4-methylpent-3-en-1-yl)glutaryl-CoA <=> 7-Methyl-3-oxo-6-octenoyl-CoA + Acetate (R08090, EC 4.1.3.4). Catalysed by hydroxymethylglutaryl-CoA lyase: GJV80_09425.
  7-Methyl-3-oxo-6-octenoyl-CoA => 5-Methylhex-4-enoyl-CoA. 7-Methyl-3-oxo-6-octenoyl-CoA + CoA <=> 5-Methylhex-4-enoyl-CoA + Acetyl-CoA (R08091, EC 2.3.1.16). Catalysed by acetyl-CoA acyltransferase: GJV80_08860, GJV80_16535.
  (2E)-5-Methylhexa-2,4-dienoyl-CoA => 3-Hydroxy-5-methylhex-4-enoyl-CoA. (2E)-5-Methylhexa-2,4-dienoyl-CoA + H2O <=> 3-Hydroxy-5-methylhex-4-enoyl-CoA (R08093, EC 4.2.1.17). Catalysed by enoyl-CoA hydratase: GJV80_05620.
  5-Methyl-3-oxo-4-hexenoyl-CoA => 3-Methylcrotonyl-CoA. 5-Methyl-3-oxo-4-hexenoyl-CoA + CoA <=> 3-Methylcrotonyl-CoA + Acetyl-CoA (R08095, EC 2.3.1.16). Catalysed by acetyl-CoA acyltransferase: GJV80_08860, GJV80_16535.
  cis-2-Methyl-5-isopropylhexa-2,5-dienoyl-CoA => 3-Hydroxy-2,6-dimethyl-5-methylene-heptanoyl-CoA. cis-2-Methyl-5-isopropylhexa-2,5-dienoyl-CoA + H2O <=> 3-Hydroxy-2,6-dimethyl-5-methylene-heptanoyl-CoA (R06411, EC 4.2.1.17). Catalysed by enoyl-CoA hydratase: GJV80_05620.
  trans-2-Methyl-5-isopropylhexa-2,5-dienoyl-CoA => 3-Hydroxy-2,6-dimethyl-5-methylene-heptanoyl-CoA. trans-2-Methyl-5-isopropylhexa-2,5-dienoyl-CoA + H2O <=> 3-Hydroxy-2,6-dimethyl-5-methylene-heptanoyl-CoA (R06412, EC 4.2.1.17). Catalysed by enoyl-CoA hydratase: GJV80_05620.

Name of this pathway: Pinene, camphor and geraniol degradation - Microlunatus sp. Gsoil 973
KEGG pathway micg00907
Class: Metabolism > Metabolism of terpenoids and polyketides
